# beta-Lactam resistance - Klebsiella planticola
KEGG pathway rpln01501
Organism: Klebsiella planticola (Prokaryotes > Bacteria > Enterobacteria > Klebsiella)
Derived from the reference map by orthology, which does not show that the pathway is active here.
Class: Human Diseases > Drug resistance: antimicrobial

Interactions and regulation (reference wiring, genes placed by orthology)
Key: -> activation, -| inhibition, => induced expression, =| repressed expression, --- binding, -+- dissociation, ..> indirect effect, -/- lost interaction, ... state change.
B1209_08935 [ompF]/B1209_17915 [ompF] -> beta-Lactam antibiotics
beta-Lactam antibiotics -| B1209_01820 [mrcA]; B1209_13570 [mrdA]/B1209_19430 [mrdA]; B1209_09535 [ftsI]/B1209_22740 [ftsI]; the complex of B1209_00340 [acrB]/B1209_19970 [acrB]/B1209_20930 [acrB] + B1209_00345 [acrA]/B1209_19975 [acrA]/B1209_20925 [acrA] + B1209_03350 [tolC] group (B1209_03350 [tolC], B1209_08850 [tolC], B1209_00335 [oprM], B1209_07895 [oprM], B1209_14585 [oprM])
beta-Lactam antibiotics -> B1209_21195 [ampG]; oppB group (oppB, oppD, B1209_10610 [oppA], B1209_15360 [oppA], B1209_17730 [oppA], B1209_10620 [oppC]) (indirect effect)
oppB group -> B1209_16725 [nagZ] (indirect effect)
B1209_21195 [ampG] -> B1209_16725 [nagZ] (indirect effect)
B1209_07530 [ompC] -> beta-Lactam antibiotics
B1209_12385 [penP] -| beta-Lactam antibiotics

Genes
B1209_08935: hypothetical protein [K09476]
B1209_17915: phosphoporin PhoE [K09476]
B1209_07530: OmpK36 porin [K09475]
B1209_21195: AmpG family muropeptide MFS transporter [K08218]
B1209_16725: beta-N-acetylhexosaminidase [K01207; EC 3.2.1.52]
B1209_10610: oligopeptide ABC transporter substrate-binding protein OppA [K15580]
B1209_15360: oligopeptide ABC transporter substrate-binding protein OppA [K15580]
B1209_17730: oligopeptide ABC transporter substrate-binding protein OppA [K15580]
oppB (B1209_10615): oligopeptide transporter permease [K15581]
B1209_10620: peptide ABC transporter permease [K15582]
oppD (B1209_10625): oligopeptide ABC transporter ATP-binding protein OppD [K15583]
B1209_12385: class A beta-lactamase PLA-2a [K17836; EC 3.5.2.6]
B1209_00345: efflux transporter periplasmic adaptor subunit [K03585]
B1209_19975: efflux transporter periplasmic adaptor subunit [K03585]
B1209_20925: MexE family multidrug efflux RND transporter periplasmic adaptor subunit [K03585]
B1209_00340: multidrug efflux RND transporter permease subunit [K18138]
B1209_19970: multidrug RND transporter [K18138]
B1209_20930: hydrogenase expression protein HypA [K18138]
B1209_00335: multidrug transporter [K18139]
B1209_07895: multidrug transporter permease [K18139]
B1209_14585: transporter [K18139]
B1209_03350: outer membrane channel protein TolC [K12340]
B1209_08850: anibiotic ABC transporter [K12340]
B1209_01820: carboxypeptidase/penicillin-binding protein 1A [K05366; EC 2.4.99.28, 3.4.16.4]
B1209_13570: penicillin-binding protein 2 [K05515; EC 3.4.16.4]
B1209_19430: penicillin-binding protein 2 [K05515; EC 3.4.16.4]
B1209_09535: peptidoglycan synthase [K03587; EC 3.4.16.4]
B1209_22740: peptidoglycan glycosyltransferase FtsI [K03587; EC 3.4.16.4]
